Sphingolipid metabolism in Hanseniaspora guilliermondii

Class: Lipid metabolism. Proteins placed by automatic annotation (unreviewed entries).

Member: 3-dehydrosphinganine reductase (EC 1.1.1.102). Genes: HGUI_03542 (A0A1L0CQR0)
  sphinganine + NADP(+) = 3-oxosphinganine + NADPH + H(+) [RHEA:22640]
